Organism: Fusarium sarcochroum. Proteins placed by automatic annotation (unreviewed entries).

Other members. Genes: FSARC_1702 (A0A8H4U8H0)

Pathway: creatine biosynthesis (amine and polyamine biosynthesis) in Fusarium sarcochroum.
